Pathway: Phosphotransferase system (PTS) - Geothrix oryzae
KEGG pathway gex02060
Organism: Geothrix oryzae (Prokaryotes > Bacteria > Acidobacteriota > Geothrix)
The steps and any description are KEGG's general ones. This genome's genes are matched to them by orthology.
Only part of this genome's gene assignments is listed here.
Class: Environmental Information Processing > Membrane transport

The phosphoenolpyruvate (PEP)-dependent phosphotransferase system (PTS) is a major mechanism used by bacteria for uptake of carbohydrates, particularly hexoses, hexitols, and disaccharides, where the source of energy is from PEP. The PTS consists of two general components, enzyme I (EI) and histidine phosphocarrier protein (HPr), and of membrane-bound sugar specific permeases (enzymes II). Each enzyme II (EII) complex consists of one or two hydrophobic integral membrane domains (domains C and D) and two hydrophilic domains (domains A and B). EII complexes may exist as distinct proteins or as a single multidomain protein. The PTS catalyzes the uptake of carbohydrates and their conversion into their respective phosphoesters during transport. There are four successive phosphoryl transfers in the PTS. Initial autophosphorylation of EI, using PEP as a substrate, is followed by transfer of the phosphoryl group from EI to HPr. EIIA catalyzes the self-phosphoryl transfer from HPr after which the phosphoryl group is transferred to histidine or cysteine residues of EIIB. The sugar is transported through the membrane-bound EIIC and is phosphorylated by the appropriate sugar-specific EIIB.

Genes
* GETHOR_08840: hypothetical protein [K02769; EC 2.7.1.202]
